Isopentenyl diphosphate biosynthesis via mevalonate pathway in Mycena indigotica

Class: Isoprenoid biosynthesis. Proteins placed by automatic annotation (unreviewed entries).

Sub-pathway: isopentenyl diphosphate from (R)-mevalonate
Step 1 of 3: mevalonate kinase (EC 2.7.1.36). Genes: MIND_00230000 (A0A8H6T899)
  (R)-mevalonate + ATP = (R)-5-phosphomevalonate + ADP + H(+) [RHEA:17065]
Step 3 of 3: diphosphomevalonate decarboxylase (EC 4.1.1.33). Genes: MIND_00850200 (A0A8H6W4J9)
  (R)-5-diphosphomevalonate + ATP = isopentenyl diphosphate + ADP + CO2 + phosphate [RHEA:23732]

Not placed at a step:
Other members. Genes: MIND_00080800 (A0A8H6TDF3)
